One carbon pool by folate - Eubacterium callanderi
KEGG pathway elm00670
Organism: Eubacterium callanderi (Prokaryotes > Bacteria > Clostridia > Eubacterium)
Genes are placed on KEGG's reference pathway by orthology. The organism may not use every step.
Class: Metabolism > Metabolism of cofactors and vitamins

C1-unit interconversion, prokaryotes (module M00140, complete in this genome):
1) Tetrahydrofolate <=> 5,10-Methylenetetrahydrofolate. 5,10-Methylenetetrahydrofolate + Glycine + H2O <=> Tetrahydrofolate + L-Serine (R00945, EC 2.1.2.1). Catalysed by glycine hydroxymethyltransferase: ELI_0878, ELI_3291.
2) 5,10-Methylenetetrahydrofolate <=> 5,10-Methenyltetrahydrofolate. 5,10-Methylenetetrahydrofolate + NADP+ <=> 5,10-Methenyltetrahydrofolate + NADPH (R01220, EC 1.5.1.5). Catalysed by methylenetetrahydrofolate dehydrogenase (NADP+) / methenyltetrahydrofolate cyclohydrolase: ELI_0374.
3) 5,10-Methenyltetrahydrofolate <=> 10-Formyltetrahydrofolate. 5,10-Methenyltetrahydrofolate + H2O <=> 10-Formyltetrahydrofolate + H+ (R01655, EC 3.5.4.9). Catalysed by methylenetetrahydrofolate dehydrogenase (NADP+) / methenyltetrahydrofolate cyclohydrolase: ELI_0374; methenyltetrahydrofolate cyclohydrolase: ELI_0373.
4) 10-Formyltetrahydrofolate <=> Tetrahydrofolate. Tetrahydrofolate + Formate + ATP <=> ADP + Orthophosphate + 10-Formyltetrahydrofolate (R00943, EC 6.3.4.3). Catalysed by formate--tetrahydrofolate ligase: ELI_0372.

Further reactions:
  L-Methionine => S-Adenosyl-L-methionine. Orthophosphate + Diphosphate + S-Adenosyl-L-methionine <=> ATP + L-Methionine + H2O (R00177, EC 2.5.1.6). Catalysed by S-adenosylmethionine synthetase: ELI_3062.
  5-Methyltetrahydrofolate <=> Tetrahydrofolate. 5-Methyltetrahydrofolate + L-Homocysteine <=> Tetrahydrofolate + L-Methionine (R00946, EC 2.1.1.13). Catalysed by 5-methyltetrahydrofolate--homocysteine methyltransferase: ELI_3641.
  Tetrahydrofolate <=> 5-Methyltetrahydrofolate. 5-Methyltetrahydrofolate + Co(I) corrinoid protein + H+ <=> Methyl-Co(III) corrinoid protein + Tetrahydrofolate (R02289, EC 2.1.1.389). Catalysed by [methyl-Co(III) quaternary-amine-specific corrinoid protein]---tetrahydrofolate methyltransferase: ELI_0371.
  Tetrahydrofolate <=> 5,10-Methylenetetrahydrofolate. [Protein]-S8-aminomethyldihydrolipoyllysine + Tetrahydrofolate <=> Dihydrolipoylprotein + 5,10-Methylenetetrahydrofolate + Ammonia (R04125, EC 2.1.2.10). Catalysed by glycine cleavage system T protein (aminomethyltransferase): ELI_0269.
  5,10-Methylenetetrahydrofolate <=> Tetrahydrofolate. 5,10-Methylenetetrahydrofolate + dUMP + NADPH + H+ <=> Tetrahydrofolate + dTMP + NADP+ (R06613, EC 2.1.1.148). Catalysed by thymidylate synthase (FAD): ELI_3381.
  5,10-Methylenetetrahydrofolate => 5-Methyltetrahydrofolate. 5-Methyltetrahydrofolate + NAD+ <=> 5,10-Methylenetetrahydrofolate + NADH + H+ (R07168, EC 1.5.1.54). Catalysed by methylenetetrahydrofolate reductase (NADH): ELI_0376, ELI_2371.
  5,10-Methenyltetrahydrofolate => Folinic acid. Folinic acid <=> 5,10-Methenyltetrahydrofolate + H2O (R02300, EC 2.1.2.10). Catalysed by glycine cleavage system T protein (aminomethyltransferase): ELI_0269.
  Folinic acid => 5,10-Methenyltetrahydrofolate. ATP + Folinic acid + H+ <=> ADP + Orthophosphate + 5,10-Methenyltetrahydrofolate (R02301, EC 6.3.3.2). Catalysed by 5-formyltetrahydrofolate cyclo-ligase: ELI_0737.
  5,10-Methenyltetrahydrofolate => Tetrahydrofolate. 5'-Phosphoribosylglycinamide + 5,10-Methenyltetrahydrofolate + H2O <=> 5'-Phosphoribosyl-N-formylglycinamide + Tetrahydrofolate (R04326, EC 2.1.2.2). Catalysed by phosphoribosylglycinamide formyltransferase 1: ELI_1203.
  10-Formyltetrahydrofolate <=> Tetrahydrofolate. 10-Formyltetrahydrofolate + 5'-Phosphoribosylglycinamide <=> Tetrahydrofolate + 5'-Phosphoribosyl-N-formylglycinamide (R04325, EC 2.1.2.2). Catalysed by phosphoribosylglycinamide formyltransferase 1: ELI_1203.
  10-Formyltetrahydrofolate <=> Tetrahydrofolate. 10-Formyltetrahydrofolate + 1-(5'-Phosphoribosyl)-5-amino-4-imidazolecarboxamide <=> Tetrahydrofolate + 1-(5'-Phosphoribosyl)-5-formamido-4-imidazolecarboxamide (R04560, EC 2.1.2.3). Catalysed by phosphoribosylaminoimidazolecarboxamide formyltransferase / IMP cyclohydrolase: ELI_1204, ELI_1714.

Other genes on the map:
  ELI_0377: hypothetical protein [K00382; EC 1.8.1.4]
  ELI_1125: dihydrolipoamide dehydrogenase [K00382; EC 1.8.1.4]
  ELI_0243: hypothetical protein [K02437]
  ELI_0378: putative glycine cleavage system H protein [K02437]
  ELI_1725: hypothetical protein [K02437]

Modules complete in this genome:
  C1-unit interconversion, prokaryotes (M00140)
